Transport, Outer Membrane in Allochromatium vinosum DSM 180
Subsystem of EMBL GEMs Allochromatium vinosum DSM 180, a genome-scale metabolic model of Allochromatium vinosum DSM 180. It holds 22 reactions and 7 genes.
The model file names no subsystems; reactions are grouped by the subsystem or pathway that their identifiers have in BiGG, VMH, KEGG or MetaCyc, so a group may be only a fragment of its pathway.

1. 3-methylbutanoic acid transport via diffusion (extracellular to periplasm) (3MBtex)
   3-Methylbutanoic acid [extracellular space] <-> 3-Methylbutanoic acid [periplasm]
   Genes: WP_012969837.1 or WP_012971684.1

2. 3OXOADPt LPAREN ex RPAREN (3OXOADPt_ex)
   3-Oxoadipate [extracellular space] <-> 3-Oxoadipate [periplasm]

3. 4-Hydroxybenzoate transport (extracellular) (4HBZtex)
   4-Hydroxybenzoate [extracellular space] <-> 4-Hydroxybenzoate [periplasm]
   Genes: WP_012969837.1 or WP_012971684.1

4. Cromate transport via diffusion (extracellular to periplasm) (CRO4tex)
   Chromate [extracellular space] <-> Chromate [periplasm]
   Genes: WP_012969837.1 or WP_012971684.1

5. Fatty acid (dodecanoate) transport via facilitated irreversible diffusion (extracellular to periplasm) (DDCAtexi)
   Dodecanoate (n-C12:0) [extracellular space] -> Dodecanoate (n-C12:0) [periplasm]
   Genes: WP_012970950.1

6. Fe-enterobactin transport via ton system (extracellular) (FEENTERtonex)
   Fe-enterobactin [extracellular space] + H+ [periplasm] -> H+ [cytosol] + Fe-enterobactin [periplasm]

7. Guanine transport via diffusion (extracellular to periplasm) (GUAtex)
   Guanine [extracellular space] <-> Guanine [periplasm]
   Genes: WP_012969837.1 or WP_012971684.1

8. Bicarbonate transport via diffusion (extracellular to periplasm) (HCO3tex)
   Bicarbonate [extracellular space] <-> Bicarbonate [periplasm]

9. Hexadecanoate transport via facilitated irreversible diffusion (extracellular to periplasm) (HDCAtexi)
   Hexadecanoate (n-C16:0) [extracellular space] -> Hexadecanoate (n-C16:0) [periplasm]
   Genes: WP_012970950.1

10. Hexadecenoate transport via facilitated irreversible diffusion (extracellular to periplasm) (HDCEAtexi)
   Hexadecenoate (n-C16:1) [extracellular space] -> Hexadecenoate (n-C16:1) [periplasm]
   Genes: WP_012970950.1

11. Isobutyrate transport via diffusion (extracellular to periplasm) (IBTtex)
   Isobutyrate [extracellular space] <-> Isobutyrate [periplasm]
   Genes: WP_012969837.1 or WP_012971684.1

12. KDO(2)-lipid IV A transport via vector (periplasm to extracellular) (K2L4Atex)
   KDO(2)-lipid IV(A) [periplasm] -> KDO(2)-lipid IV(A) [extracellular space]

13. Octadecanoate transport via facilitated irreversible diffusion (extracellular to periplasm) (OCDCAtexi)
   Octadecanoate (n-C18:0) [extracellular space] -> Octadecanoate (n-C18:0) [periplasm]
   Genes: WP_012970950.1

14. Octadecenoate (n-C18:1) transport via facilitated irreversible diffusion (extracellular to periplasm) (OCDCEAtexi)
   Octadecenoate (n-C18:1) [extracellular space] -> Octadecenoate (n-C18:1) [periplasm]
   Genes: WP_012970950.1

15. Protoheme transport irreversible out via diffusion (periplasm to extracellular) (PHEMEtiex)
   Protoheme [periplasm] -> Protoheme [extracellular space]

16. Toluene  outer membrane porin transport (TOLtex)
   Toluene [extracellular space] <-> Toluene [periplasm]
   Genes: WP_012969837.1 or WP_012971566.1 or WP_012971684.1

17. Tetradecanoate transport via facilitated irreversible diffusion (extracellular to periplasm) (TTDCAtexi)
   Tetradecanoate (n-C14:0) [extracellular space] -> Tetradecanoate (n-C14:0) [periplasm]
   Genes: WP_012970950.1

18. Tetradecenoate transport via facilitated irreversible diffusion (extracellular to periplasm) (TTDCEAtexi)
   Tetradecenoate (n-C14:1) [extracellular space] -> Tetradecenoate (n-C14:1) [periplasm]
   Genes: WP_012970950.1

19. Novobiocin transport via diffusion (extracellular to periplasm) (NOVBCNtex)
   Novobiocin [extracellular space] <-> Novobiocin [periplasm]
   Genes: none (spontaneous)

20. Novobiocin transport via TolC system (NOVBCNtpp)
   H+ [periplasm] + Novobiocin [periplasm] -> H+ [cytosol] + Novobiocin [extracellular space]
   Genes: WP_012971328.1 and WP_012971995.1 and WP_012971996.1

21. Rifampin transport via diffusion (extracellular to periplasm) (RFAMPtex)
   Rifampin [extracellular space] <-> Rifampin [periplasm]
   Genes: none (spontaneous)

22. Rifampin transport via TolC system (RFAMPtpp)
   H+ [periplasm] + Rifampin [periplasm] -> H+ [cytosol] + Rifampin [extracellular space]
   Genes: WP_012971328.1 and WP_012971995.1 and WP_012971996.1